Vancomycin biosynthesis in Kutzneria kofuensis

Class: Antibiotic biosynthesis. Proteins placed by automatic annotation (unreviewed entries).

Other members. Genes: BJ998_004579 (A0A7W9KIT4), BJ998_004619 (A0A7W9NIR7)
